EMBL GEMs Tetrasphaera japonica T1 X7: PHAs Metabolism
Organism: Tetrasphaera japonica T1 X7
20 reactions and 3 genes.
The model file names no subsystems; reactions are grouped by the subsystem or pathway that their identifiers have in BiGG, VMH, KEGG or MetaCyc, so a group may be only a fragment of its pathway.

reaction | equation | compartment | EC | gene rule | PMID
3 Hydroxyacyl ACPCoA Transacylase | (R)-3-Hydroxydodecanoyl-[acyl-carrier protein] + CoA <-> Acyl carrier protein + (R)-3-Hydroxydodecanoyl-CoA | cytosol | - | - | -
3 Hydroxyacyl ACPCoA Transacylase | (R)-3-Hydroxytetradecanoyl-[acyl-carrier protein] + CoA <-> Acyl carrier protein + (R)-3-hydroxytetradecanoyl-coa | cytosol | - | - | -
3 Hydroxyacyl ACPCoA Transacylase | (R)-3-Hydroxyoctanoyl-[acyl-carrier protein] + CoA <-> Acyl carrier protein + (R)-Hydroxyoctanoyl-CoA | cytosol | - | - | -
PHAPC80 | (R)-Hydroxyoctanoyl-CoA + Medium-chain length Polyhydroxyalkanoate growing. -> CoA + C8:0-Medium-chain length Polyhydroxyalkanoate. | cytosol | - | WP_083454935.1 | -
DPHAPC80 | CoA + C8:0-Medium-chain length Polyhydroxyalkanoate. -> (R)-Hydroxyoctanoyl-CoA + Medium-chain length Polyhydroxyalkanoate growing. | cytosol | - | WP_048550714.1 | -
3R  3 Hydroxyacyl CoANADP oxidoreductase | 3-Oxooctanoyl-CoA + H+ + NADPH <-> NADP+ + (R)-Hydroxyoctanoyl-CoA | cytosol | 1.1.1.36 | WP_048555304.1 | -
PHAPC100 | (R)-Hydroxydecanoyl-CoA + Medium-chain length Polyhydroxyalkanoate growing. -> CoA + C10:0-Medium-chain length Polyhydroxyalkanoate. | cytosol | - | WP_083454935.1 | -
DPHAPC100 | CoA + C10:0-Medium-chain length Polyhydroxyalkanoate. -> (R)-Hydroxydecanoyl-CoA + Medium-chain length Polyhydroxyalkanoate growing. | cytosol | - | WP_048550714.1 | -
PHAPC120 | (R)-3-Hydroxydodecanoyl-CoA + Medium-chain length Polyhydroxyalkanoate growing. -> CoA + C12:0-Medium-chain length Polyhydroxyalkanoate. | cytosol | - | WP_083454935.1 | -
DPHAPC120 | CoA + C12:0-Medium-chain length Polyhydroxyalkanoate. -> (R)-3-Hydroxydodecanoyl-CoA + Medium-chain length Polyhydroxyalkanoate growing. | cytosol | - | WP_048550714.1 | -
R  Hydroxyacyl CoANADP oxidoreductase | 3-Oxododecanoyl-CoA + H+ + NADPH <-> NADP+ + (R)-3-Hydroxydodecanoyl-CoA | cytosol | - | WP_048555304.1 | -
PHAPC121 | (R)-Hydroxydodecanoyl-5-en-CoA + Medium-chain length Polyhydroxyalkanoate growing. -> CoA + C12:1-Medium-chain length Polyhydroxyalkanoate. | cytosol | - | WP_083454935.1 | -
DPHAPC121 | CoA + C12:1-Medium-chain length Polyhydroxyalkanoate. -> (R)-Hydroxydodecanoyl-5-en-CoA + Medium-chain length Polyhydroxyalkanoate growing. | cytosol | - | WP_048550714.1 | -
PHAPC140 | (R)-3-hydroxytetradecanoyl-coa + Medium-chain length Polyhydroxyalkanoate growing. -> CoA + C14:0-Medium-chain length Polyhydroxyalkanoate. | cytosol | - | WP_083454935.1 | -
DPHAPC140 | CoA + C14:0-Medium-chain length Polyhydroxyalkanoate. -> (R)-3-hydroxytetradecanoyl-coa + Medium-chain length Polyhydroxyalkanoate growing. | cytosol | - | WP_048550714.1 | -
3R  3 Hydroxyacyl CoANADP oxidoreductase | 3-Oxotetradecanoyl-CoA + H+ + NADPH <-> NADP+ + (R)-3-hydroxytetradecanoyl-coa | cytosol | 1.1.1.36 | WP_048555304.1 | -
PHAPC141 | (R)-3-hydroxy-cis-myristol-7-eoyl-CoA + Medium-chain length Polyhydroxyalkanoate growing. -> CoA + C14:1-Medium-chain length Polyhydroxyalkanoate. | cytosol | - | WP_083454935.1 | -
DPHAPC141 | CoA + C14:1-Medium-chain length Polyhydroxyalkanoate. -> (R)-3-hydroxy-cis-myristol-7-eoyl-CoA + Medium-chain length Polyhydroxyalkanoate growing. | cytosol | - | WP_048550714.1 | -
PHAPC60 | (R)-Hydroxyhexanoyl-CoA + Medium-chain length Polyhydroxyalkanoate growing. -> CoA + C6:0-Medium-chain length Polyhydroxyalkanoate | cytosol | - | WP_083454935.1 | -
DPHAPC60 | CoA + C6:0-Medium-chain length Polyhydroxyalkanoate -> (R)-Hydroxyhexanoyl-CoA + Medium-chain length Polyhydroxyalkanoate growing. | cytosol | - | WP_048550714.1 | -

Genes: WP_048550714.1, WP_083454935.1, WP_048555304.1